Iron-sulfur cluster biosynthesis in Chitinophaga agri

Class: Cofactor biosynthesis. Proteins placed by automatic annotation (unreviewed entries).

Member: cysteine desulfurase (EC 2.8.1.7). Genes: iscS (GWR21_16930, A0A6B9ZI94)
  (sulfur carrier)-H + L-cysteine = (sulfur carrier)-SH + L-alanine [RHEA:43892]
